Pentose and glucuronate interconversions in Brachyspira aalborgi PC5587 u
Subsystem of AGORA2 Brachyspira aalborgi PC5587 u, a genome-scale metabolic model of Brachyspira aalborgi PC5587 u, version 2.01. It holds 8 reactions and 8 genes.

1. arabinose-5-phosphate isomerase (A5PISO), EC 5.3.1.13
   D-ribulose 5-phosphate(2-) <=> D-Arabinose 5-phosphate  (cytosol)
   Genes: Brachyspira_aalborgi_PC5587_u__.RAST.CDS.1907
   MetaNetX MNXR300

2. L-arabinitol:NADP oxidoreductase (ABTOXy), EC 1.1.1.21
   L-arabinitol + NADP+ <=> L-arabinose + H+ + NADPH  (cytosol)
   Genes: Brachyspira_aalborgi_PC5587_u__.RAST.CDS.1220
   MetaNetX MNXR757

3. glucuronate isomerase (D-glucuronate) (GUI1), EC 5.3.1.12
   D-glucuronate <=> D-Fructuronate  (cytosol)
   Genes: Brachyspira_aalborgi_PC5587_u__.RAST.CDS.62
   MetaNetX MNXR2849

4. Mannonate oxidoreductase (MANAO), EC 1.1.1.57
   D-Mannonate + NAD+ <=> D-Fructuronate + H+ + NADH  (cytosol)
   Genes: Brachyspira_aalborgi_PC5587_u__.RAST.CDS.64
   MetaNetX MNXR3421

5. glucuronate isomerase (D-galacturonate) (GUI2), EC 5.3.1.12
   D-Galacturonate <=> D-Tagaturonate  (cytosol)
   Genes: Brachyspira_aalborgi_PC5587_u__.RAST.CDS.62
   MetaNetX MNXR84894

6. D-mannonate hydrolyase (MNNH), EC 4.2.1.8
   D-Mannonate => 2-Dehydro-3-deoxy-D-gluconate + H2O  (cytosol)
   Genes: Brachyspira_aalborgi_PC5587_u__.RAST.CDS.63
   MetaNetX MNXR3617

7. 2-dehydro-3-deoxygluconokinase (DDGLK), EC 2.7.1.178, 2.7.1.45
   2-Dehydro-3-deoxy-D-gluconate + ATP => 2-Dehydro-3-deoxy-D-gluconate 6-phosphate + ADP + H+  (cytosol)
   Genes: Brachyspira_aalborgi_PC5587_u__.RAST.CDS.70 or Brachyspira_aalborgi_PC5587_u__.RAST.CDS.2082

8. UDPglucoseNAD+ oxidoreductase (UDPGDr), EC 1.1.1.22
   H2O + 2 NAD+ + UDPglucose <=> 3 H+ + 2 NADH + UDP-D-glucuronate  (cytosol)
   Genes: Brachyspira_aalborgi_PC5587_u__.RAST.CDS.1438
   MetaNetX MNXR70030